Organism: Oryza sativa ssp. japonica
Source: MapMan bin assignment (PLAZA 5.0)

Genes assigned to this bin (3):
- LOC4334805 (ankyrin repeat domain-containing protein 2A)
- LOC4346182 (ankyrin repeat domain-containing protein 2A)
- LOC4347554 (ankyrin repeat domain-containing protein 2B)

MapMan bin: Protein translocation > chloroplast > outer envelope insertion system > chaperone (AKR2)
Identifier: 23.1.1.1
Parent bin: Protein translocation > chloroplast > outer envelope insertion system
